L-arginine biosynthesis in Kocuria soli

Class: Amino-acid biosynthesis. Proteins placed by automatic annotation (unreviewed entries).

Sub-pathway: N(2)-acetyl-L-ornithine from L-glutamate
Step 1 of 4: amino-acid N-acetyltransferase (EC 2.3.1.1); glutamate N-acetyltransferase (EC 2.3.1.35). Genes: argJ (EDL96_10075, A0A3N3ZVU4)
  L-glutamate + acetyl-CoA = N-acetyl-L-glutamate + CoA + H(+) [RHEA:24292]
  N(2)-acetyl-L-ornithine + L-glutamate = N-acetyl-L-glutamate + L-ornithine [RHEA:15349]
Step 2 of 4: acetylglutamate kinase (EC 2.7.2.8). Genes: argB (EDL96_10080, A0A3N3ZNR7)
  N-acetyl-L-glutamate + ATP = N-acetyl-L-glutamyl 5-phosphate + ADP [RHEA:14629]
Step 3 of 4: N-acetyl-gamma-glutamyl-phosphate reductase (EC 1.2.1.38). Genes: argC (EDL96_10070, A0A3N3ZQK9)
  N-acetyl-L-glutamate 5-semialdehyde + phosphate + NADP(+) = N-acetyl-L-glutamyl 5-phosphate + NADPH + H(+) [RHEA:21588]

Sub-pathway: carbamoyl phosphate from bicarbonate
Step 1 of 1: carbamoyl-phosphate synthase (glutamine-hydrolyzing) (EC 6.3.5.5). Genes: carA (EDL96_02525, A0A3N3ZUE8)
  hydrogencarbonate + L-glutamine + 2 ATP + H2O = carbamoyl phosphate + L-glutamate + 2 ADP + phosphate + 2 H(+) [RHEA:18633]
  L-glutamine + H2O = L-glutamate + NH4(+) [RHEA:15889]
Step 1 of 1: carbamoyl-phosphate synthase (glutamine-hydrolyzing) (EC 6.3.5.5); carbamoyl-phosphate synthase (ammonia) (EC 6.3.4.16). Genes: carB (EDL96_02530, A0A3N3ZSY7)
  hydrogencarbonate + L-glutamine + 2 ATP + H2O = carbamoyl phosphate + L-glutamate + 2 ADP + phosphate + 2 H(+) [RHEA:18633]
  hydrogencarbonate + NH4(+) + 2 ATP = carbamoyl phosphate + 2 ADP + phosphate + 2 H(+) [RHEA:18029]

Sub-pathway: L-arginine from L-ornithine and carbamoyl phosphate
Step 2 of 3: argininosuccinate synthase (EC 6.3.4.5). Genes: argG (EDL96_10115, A0A3N3ZS90)
  L-citrulline + L-aspartate + ATP = 2-(N(omega)-L-arginino)succinate + AMP + diphosphate + H(+) [RHEA:10932]
Step 3 of 3: argininosuccinate lyase (EC 4.3.2.1). Genes: argH (EDL96_10120, A0A3N3ZRT2)
  2-(N(omega)-L-arginino)succinate = fumarate + L-arginine [RHEA:24020]

Not placed at a step:
Other members. Genes: argR (EDL96_10095, A0A3N3ZNR5)
